# Ablim2
Organism: Mus musculus (translated from human by orthology)
Evidence: text mining, prediction, high-throughput screens or automatic expansion of pathway diagrams; not curated as such by hand
Identifier: Q8BL65
Protein name: Actin-binding LIM protein 2

Text-mined or predicted regulation:
Phosphorylation at Ser294 by Cdk2 [KEA; PMID 17570479]; Gsk3b [KEA; PMID 17570479]